# Pyrimidine metabolism - Yersinia pestis CO92 (biovar Orientalis)
KEGG pathway ype00240
Organism: Yersinia pestis CO92 (biovar Orientalis) (Prokaryotes > Bacteria > Enterobacteria > Yersinia)
Genes are placed on KEGG's reference pathway by orthology. The organism may not use every step.
Class: Metabolism > Nucleotide metabolism

[De novo pyrimidine biosynthesis, glutamine (+ PRPP) => UMP (module M00051, complete in this genome)]
(1) L-Glutamine => Carbamoyl phosphate. 2 ATP + L-Glutamine + HCO3- + H2O <=> 2 ADP + Orthophosphate + L-Glutamate + Carbamoyl phosphate (R00575, EC 6.3.5.5). Catalysed by carbamoyl-phosphate synthase large subunit: b0033 (YPO0482); carbamoyl-phosphate synthase small subunit: b0032 (YPO0481).
(2) Carbamoyl phosphate => N-Carbamoyl-L-aspartate. Carbamoyl phosphate + L-Aspartate <=> Orthophosphate + N-Carbamoyl-L-aspartate (R01397, EC 2.1.3.2). Catalysed by aspartate carbamoyltransferase catalytic subunit: pyrB (YPO3588); aspartate carbamoyltransferase regulatory subunit: pyrI (YPO3589).
(3) N-Carbamoyl-L-aspartate <=> (S)-Dihydroorotate. (S)-Dihydroorotate + H2O <=> N-Carbamoyl-L-aspartate (R01993, EC 3.5.2.3). Catalysed by dihydroorotase: b1062 (YPO1587).
(4) (S)-Dihydroorotate <=> Orotate. (S)-Dihydroorotate + Quinone <=> Orotate + Hydroquinone (R01868, EC 1.3.5.2). Catalysed by dihydroorotate dehydrogenase: pyrD (YPO1415).
(5) Orotate + 5-Phospho-alpha-D-ribose 1-diphosphate <=> Orotidine 5'-phosphate. Orotidine 5'-phosphate + Diphosphate <=> Orotate + 5-Phospho-alpha-D-ribose 1-diphosphate (R01870, EC 2.4.2.10). Catalysed by orotate phosphoribosyltransferase: pyrE (YPO0045).
(6) Orotidine 5'-phosphate => UMP. Orotidine 5'-phosphate <=> UMP + CO2 (R00965, EC 4.1.1.23). Catalysed by orotidine-5'-phosphate decarboxylase: pyrF (YPO2227).

[Pyrimidine deoxyribonucleotide biosynthesis, UDP => dTTP (module M00938, complete in this genome)]
(1) UDP => dUDP. dUDP + Thioredoxin disulfide + H2O <=> Thioredoxin + UDP (R02018, EC 1.17.4.1). Catalysed by ribonucleoside-diphosphate reductase alpha chain: dnaF (YPO1214), nrdE (YPO2649); ribonucleoside-diphosphate reductase beta chain: ftsB (YPO1213), nrdF (YPO2648).
(2) dUDP <=> dUTP. ATP + dUDP <=> ADP + dUTP (R02331, EC 2.7.4.6). Catalysed by nucleoside-diphosphate kinase: ndk (YPO2883).
(3) dUTP => dUMP. dUTP + H2O <=> dUMP + Diphosphate (R02100, EC 3.6.1.23). Catalysed by dUTP diphosphatase: dnaS (YPO0047).
(4) dUMP => dTMP. dUMP + 5,10-Methylenetetrahydrofolate <=> Dihydrofolate + dTMP (R02101, EC 2.1.1.45). Catalysed by thymidylate synthase: thyA (YPO0783).
(5) dTMP => dTDP. ATP + dTMP <=> ADP + dTDP (R02094, EC 2.7.4.9). Catalysed by dTMP kinase: tmk (YPO1605).
(6) dTDP <=> dTTP. ATP + dTDP <=> ADP + dTTP (R02093, EC 2.7.4.6). Catalysed by nucleoside-diphosphate kinase: ndk.

[Pyrimidine ribonucleotide biosynthesis, UMP => UDP/UTP,CDP/CTP (module M00052, complete in this genome)]
(1) UMP <=> UDP. ATP + UMP <=> ADP + UDP (R00158, EC 2.7.4.22). Catalysed by uridylate kinase: pyrH (YPO1046).
(2) UDP <=> UTP. ATP + UDP <=> ADP + UTP (R00156, EC 2.7.4.6). Catalysed by nucleoside-diphosphate kinase: ndk.
(3) UTP => CTP. ATP + UTP + Ammonia <=> ADP + Orthophosphate + CTP (R00571, EC 6.3.4.2). Catalysed by CTP synthase: pyrG (YPO3377). Alternatively: ATP + UTP + L-Glutamine + H2O <=> ADP + Orthophosphate + CTP + L-Glutamate (R00573, EC 6.3.4.2). Catalysed by CTP synthase: pyrG.
(4) CTP <=> CDP. ATP + CDP <=> ADP + CTP (R00570, EC 2.7.4.6). Catalysed by nucleoside-diphosphate kinase: ndk.

[Deoxyribonucleotide biosynthesis, ADP/GDP/CDP/UDP => dATP/dGTP/dCTP/dUTP (module M00053, complete in this genome)]
(1) ADP => dADP. dADP + Thioredoxin disulfide + H2O <=> Thioredoxin + ADP (R02017, EC 1.17.4.1). Catalysed by ribonucleoside-diphosphate reductase alpha chain: dnaF, nrdE; ribonucleoside-diphosphate reductase beta chain: ftsB, nrdF.
(2) dADP => dATP. ATP + dADP <=> ADP + dATP (R01137, EC 2.7.4.6). Catalysed by nucleoside-diphosphate kinase: ndk.
(3) New starting compound: GDP => dGDP. dGDP + Thioredoxin disulfide + H2O <=> GDP + Thioredoxin (R02019, EC 1.17.4.1). Catalysed by ribonucleoside-diphosphate reductase alpha chain: dnaF, nrdE; ribonucleoside-diphosphate reductase beta chain: ftsB, nrdF.
(4) dGDP => dGTP. ATP + dGDP <=> ADP + dGTP (R01857, EC 2.7.4.6). Catalysed by nucleoside-diphosphate kinase: ndk.
(5) New starting compound: CDP => dCDP. dCDP + Thioredoxin disulfide + H2O <=> Thioredoxin + CDP (R02024, EC 1.17.4.1). Catalysed by ribonucleoside-diphosphate reductase alpha chain: dnaF, nrdE; ribonucleoside-diphosphate reductase beta chain: ftsB, nrdF.
(6) dCDP <=> dCTP. ATP + dCDP <=> ADP + dCTP (R02326, EC 2.7.4.6). Catalysed by nucleoside-diphosphate kinase: ndk.
(7) New starting compound: UDP => dUDP. Reaction R02018 (dnaF, nrdE, ftsB, nrdF), as in step 1 of module M00938.
(8) dUDP <=> dUTP. Reaction R02331 (ndk), as in step 2 of module M00938.

[Further reactions]
- Uracil => UMP. UMP + Diphosphate <=> Uracil + 5-Phospho-alpha-D-ribose 1-diphosphate (R00966, EC 2.4.2.9). Catalysed by uracil phosphoribosyltransferase: upp (YPO2827).
- UMP => Uridine. UMP + H2O <=> Uridine + Orthophosphate (R00963, EC 3.1.3.5, 3.1.3.-). Catalysed by 5'-nucleotidase: nagD (YPO2624); 5'/3'-nucleotidase: surE (YPO3358); pyrimidine 5'-nucleotidase: YPO2295.
- Uridine => UMP. ATP + Uridine <=> ADP + UMP (R00964, EC 2.7.1.48). Catalysed by uridine kinase: b2066 (YPO1524).
- UMP => Uracil. UMP + H2O <=> Uracil + D-Ribose 5-phosphate (R12955, EC 3.2.2.10). Catalysed by pyrimidine/purine-5'-nucleotide nucleosidase: YPO1033.
- Uridine => UMP. UTP + Uridine <=> UDP + UMP (R00967). Catalysed by uridine kinase: b2066.
- Uridine => UMP. GTP + Uridine <=> GDP + UMP (R00968, EC 2.7.1.48). Catalysed by uridine kinase: b2066.
- Uridine => UMP. ITP + Uridine <=> IDP + UMP (R00970). Catalysed by uridine kinase: b2066.
- Uridine <=> Uracil. Uridine + Orthophosphate <=> Uracil + alpha-D-Ribose 1-phosphate (R01876, EC 2.4.2.2, 2.4.2.3). Catalysed by uridine phosphorylase: udp (YPO3786); purine/pyrimidine-nucleoside phosphorylase: YPO3213.
- Uridine => UMP. dGTP + Uridine <=> dGDP + UMP (R01880). Catalysed by uridine kinase: b2066.
- Uridine => UMP. dTTP + Uridine <=> dTDP + UMP (R02097). Catalysed by uridine kinase: b2066.
- Uridine => UMP. dCTP + Uridine <=> dCDP + UMP (R02327). Catalysed by uridine kinase: b2066.
- Uridine => UMP. dUTP + Uridine <=> dUDP + UMP (R02332). Catalysed by uridine kinase: b2066.
- dUMP => dUDP. ATP + dUMP <=> ADP + dUDP (R02098, EC 2.7.4.9). Catalysed by dTMP kinase: tmk.
- dUMP => Deoxyuridine. dUMP + H2O <=> Deoxyuridine + Orthophosphate (R02102, EC 3.1.3.5, 3.1.3.89, 3.1.3.-). Catalysed by 5'-nucleotidase: nagD; 5'/3'-nucleotidase: surE; 5'-deoxynucleotidase: YPO2559; pyrimidine 5'-nucleotidase: YPO2295.
- Deoxyuridine => dUMP. ATP + Deoxyuridine <=> ADP + dUMP (R02099, EC 2.7.1.21). Catalysed by thymidine kinase: tdk (YPO2176).
- Deoxyuridine <=> Uracil. Deoxyuridine + Orthophosphate <=> Uracil + 2-Deoxy-D-ribose 1-phosphate (R02484, EC 2.4.2.3). Catalysed by uridine phosphorylase: udp.
- dTMP => Thymidine. dTMP + H2O <=> Thymidine + Orthophosphate (R01569, EC 3.1.3.5, 3.1.3.89, 3.1.3.-). Catalysed by 5'-nucleotidase: nagD; 5'/3'-nucleotidase: surE; 5'-deoxynucleotidase: YPO2559; pyrimidine 5'-nucleotidase: YPO2295.
- Thymidine => dTMP. ATP + Thymidine <=> ADP + dTMP (R01567, EC 2.7.1.21). Catalysed by thymidine kinase: tdk.
- dTMP => Thymine. dTMP + H2O <=> Thymine + 2-Deoxy-D-ribose 1-phosphate (R12956, EC 3.2.2.10). Catalysed by pyrimidine/purine-5'-nucleotide nucleosidase: YPO1033.
- Thymidine <=> Thymine + 2-Deoxy-D-ribose 1-phosphate. Thymidine + Orthophosphate <=> Thymine + 2-Deoxy-D-ribose 1-phosphate (R01570, EC 2.4.2.2). Catalysed by purine/pyrimidine-nucleoside phosphorylase: YPO3213.
- dTTP => dTMP. dTTP + H2O <=> dTMP + Diphosphate (R11323, EC 3.6.1.9, 3.6.1.-). Catalysed by nucleoside triphosphate diphosphatase: YPO3378; nucleoside triphosphate pyrophosphatase: yhdE (YPO3668).
- UTP => UMP. UTP + H2O <=> UMP + Diphosphate (R00662, EC 3.6.1.9, 3.6.1.-). Catalysed by nucleoside triphosphate diphosphatase: YPO3378; nucleoside triphosphate pyrophosphatase: yhdE; UTP pyrophosphatase: YPO0586.
- UTP => dUTP. UTP + Formate <=> dUTP + CO2 + H2O (R11635, EC 1.1.98.6). Catalysed by ribonucleoside-triphosphate reductase (formate): nrdD (YPO3454).
- CTP => CMP. CTP + H2O <=> CMP + Diphosphate (R00515, EC 3.6.1.65, 3.6.1.9, 3.6.1.-). Catalysed by nucleoside triphosphate diphosphatase: YPO3378; nucleoside triphosphate pyrophosphatase: yhdE; (d)CTP diphosphatase: nudG (YPO2167).
- CMP => Cytosine. CMP + H2O <=> Cytosine + D-Ribose 5-phosphate (R00510, EC 3.2.2.10). Catalysed by pyrimidine/purine-5'-nucleotide nucleosidase: YPO1033.
- Cytosine => Uracil. Cytosine + H2O <=> Uracil + Ammonia (R00974, EC 3.5.4.1). Catalysed by cytosine/creatinine deaminase: codA (YPO0162).
- Cytosine <=> Cytidine. Cytidine + Orthophosphate <=> Cytosine + alpha-D-Ribose 1-phosphate (R02296, EC 2.4.2.2). Catalysed by purine/pyrimidine-nucleoside phosphorylase: YPO3213.
- Cytidine => CMP. ATP + Cytidine <=> ADP + CMP (R00513, EC 2.7.1.48). Catalysed by uridine kinase: b2066.
- CMP => Cytidine. CMP + H2O <=> Cytidine + Orthophosphate (R00511, EC 3.1.3.5, 3.1.3.-). Catalysed by 5'-nucleotidase: nagD; 5'/3'-nucleotidase: surE; pyrimidine 5'-nucleotidase: YPO2295.
- Cytidine => CMP. UTP + Cytidine <=> UDP + CMP (R00516). Catalysed by uridine kinase: b2066.
- CMP <=> CDP. ATP + CMP <=> ADP + CDP (R00512, EC 2.7.4.25). Catalysed by CMP/dCMP kinase: cmk (YPO1391).
- dCTP => dCMP. dCTP + H2O <=> dCMP + Diphosphate (R01668, EC 3.6.1.65). Catalysed by (d)CTP diphosphatase: nudG.
- dCMP => Deoxycytidine. dCMP + H2O <=> Deoxycytidine + Orthophosphate (R01664, EC 3.1.3.5, 3.1.3.89, 3.1.3.-). Catalysed by 5'-nucleotidase: nagD; 5'/3'-nucleotidase: surE; 5'-deoxynucleotidase: YPO2559; pyrimidine 5'-nucleotidase: YPO2295.
- dCMP <=> dCDP. ATP + dCMP <=> ADP + dCDP (R01665, EC 2.7.4.25). Catalysed by CMP/dCMP kinase: cmk.
- 2'-Deoxy-5-hydroxymethylcytidine-5'-diphosphate => 2'-Deoxy-5-hydroxymethylcytidine-5'-triphosphate. 2'-Deoxy-5-hydroxymethylcytidine-5'-diphosphate + ATP <=> 2'-Deoxy-5-hydroxymethylcytidine-5'-triphosphate + ADP (R00139, EC 2.7.4.6). Catalysed by nucleoside-diphosphate kinase: ndk.
- Deoxycytidine => Deoxyuridine. Deoxycytidine + H2O <=> Deoxyuridine + Ammonia (R02485, EC 3.5.4.5). Catalysed by cytidine deaminase: cdd (YPO1512).
- dCTP => dUTP. dCTP + H2O <=> dUTP + Ammonia (R02325, EC 3.5.4.13). Catalysed by dCTP deaminase: b2065 (YPO1525).
- Cytidine => CMP. GTP + Cytidine <=> GDP + CMP (R00517, EC 2.7.1.48). Catalysed by uridine kinase: b2066.
- Cytidine => CMP. dATP + Cytidine <=> dADP + CMP (R01548). Catalysed by uridine kinase: b2066.
- Cytidine => Uridine. Cytidine + H2O <=> Uridine + Ammonia (R01878, EC 3.5.4.5). Catalysed by cytidine deaminase: cdd.
- Cytidine => CMP. dGTP + Cytidine <=> dGDP + CMP (R02091). Catalysed by uridine kinase: b2066.
- Cytidine => CMP. dCTP + Cytidine <=> dCDP + CMP (R02371). Catalysed by uridine kinase: b2066.
- Cytidine => CMP. dUTP + Cytidine <=> dUDP + CMP (R02372). Catalysed by uridine kinase: b2066.
- CTP => dCTP. CTP + Formate <=> dCTP + CO2 + H2O (R11636, EC 1.1.98.6). Catalysed by ribonucleoside-triphosphate reductase (formate): nrdD.
- 5-Methylcytosine => Thymine. 5-Methylcytosine + H2O <=> Thymine + Ammonia (R01411, EC 3.5.4.1). Catalysed by cytosine/creatinine deaminase: codA.
- 2',3'-Cyclic UMP => 3'-UMP. 2',3'-Cyclic UMP + H2O <=> 3'-UMP (R03538, EC 3.1.4.16). Catalysed by 2',3'-cyclic-nucleotide 2'-phosphodiesterase / 3'-nucleotidase: cpdB (YPO3530).
- 3'-UMP => Uridine. 3'-UMP + H2O <=> Uridine + Orthophosphate (R01877, EC 3.1.3.6). Catalysed by 2',3'-cyclic-nucleotide 2'-phosphodiesterase / 3'-nucleotidase: cpdB; 5'/3'-nucleotidase: surE.
- 2',3'-Cyclic CMP => 3'-CMP. 2',3'-Cyclic CMP + H2O <=> 3'-CMP (R03929, EC 3.1.4.16). Catalysed by 2',3'-cyclic-nucleotide 2'-phosphodiesterase / 3'-nucleotidase: cpdB.
- 3'-CMP => Cytidine. 3'-CMP + H2O <=> Cytidine + Orthophosphate (R02370, EC 3.1.3.6). Catalysed by 2',3'-cyclic-nucleotide 2'-phosphodiesterase / 3'-nucleotidase: cpdB; 5'/3'-nucleotidase: surE.

[Compounds on the reference map, across all species]
UDP; DNA; RNA; CMP; CTP; L-Glutamine; UTP; Urea; beta-Alanine; UMP; Uracil; CDP; 5-Phospho-alpha-D-ribose 1-diphosphate; Carbamoyl phosphate; Thymine; Thymidine; 3-Oxopropanoate; dCMP; Orotate; Uridine; (S)-Dihydroorotate; dTDP; dTMP; dUMP; Cytosine; Malonate; 5,6-Dihydrouracil; N-Carbamoyl-L-aspartate; dCTP; dTTP; dUTP; Cytidine; Deoxyuridine; 2-Deoxy-D-ribose 1-phosphate; dCDP; Barbiturate; Deoxycytidine; 3',5'-Cyclic CMP; 3-Hydroxypropanoate; Orotidine 5'-phosphate; Pseudouridine 5'-phosphate; (R)-3-Amino-2-methylpropanoate; dUDP; 3'-UMP; Carbamate; Pseudouridine; Methylmalonate; 2',3'-Cyclic CMP; 2',3'-Cyclic UMP; 5-Methylcytosine; 3-Ureidopropionate; 5-Hydroxymethyldeoxycytidylate; 5-Methylbarbiturate; 3'-CMP; P1,P4-Bis(5'-uridyl) tetraphosphate; 2'-Deoxy-5-hydroxymethylcytidine-5'-diphosphate; 2'-Deoxy-5-hydroxymethylcytidine-5'-triphosphate; 3-Oxo-3-ureidopropanoate; (Z)-3-Ureidoacrylate peracid; (Z)-3-Peroxyaminoacrylate; Aminoacrylate; Ureidoacrylate; 3-Oxo-3-ureidoisobutyrate; (R)-5,6-Dihydrothymine; (R)-3-Ureidoisobutyrate; 3',5'-Cyclic UMP

[Modules complete in this genome]
- De novo pyrimidine biosynthesis, glutamine (+ PRPP) => UMP (M00051)
- Pyrimidine ribonucleotide biosynthesis, UMP => UDP/UTP,CDP/CTP (M00052)
- Deoxyribonucleotide biosynthesis, ADP/GDP/CDP/UDP => dATP/dGTP/dCTP/dUTP (M00053)
- Pyrimidine deoxyribonucleotide biosynthesis, UDP => dTTP (M00938)

[Related pathways]
- Pentose phosphate pathway; Arginine biosynthesis; Alanine, aspartate and glutamate metabolism; Valine, leucine and isoleucine degradation; beta-Alanine metabolism
